A KEGG organism pathway
Organism: Vespula pensylvanica (western yellowjacket) (Eukaryotes > Animals > Insects > Hymenoptera)
The steps and any description are KEGG's general ones. This genome's genes are matched to them by orthology.

Reaction sequence 1:
1) Propanoyl-CoA <=> Propenoyl-CoA. Electron-transferring flavoprotein + Propanoyl-CoA <=> Reduced electron-transferring flavoprotein + Propenoyl-CoA (R04432, EC 1.3.8.1). Catalysed by butyryl-CoA dehydrogenase: Arc42 (122629195). Alternatively: Propanoyl-CoA + Oxygen <=> Propenoyl-CoA + Hydrogen peroxide (R12356, EC 1.3.3.6). Catalysed by acyl-CoA oxidase: 122628829, 122633757.
2) Propenoyl-CoA <=> 3-Hydroxypropionyl-CoA. 3-Hydroxypropionyl-CoA <=> Propenoyl-CoA + H2O (R03045, EC 4.2.1.17). Catalysed by enoyl-CoA hydratase: Echs1 (122632836); enoyl-CoA hydratase / long-chain 3-hydroxyacyl-CoA dehydrogenase: Mtpalpha (122627695).
3) 3-Hydroxypropionyl-CoA => 3-Hydroxypropanoate. 3-Hydroxypropanoate + CoA <=> 3-Hydroxypropionyl-CoA + H2O (R03158, EC 3.1.2.4). Catalysed by 3-hydroxyisobutyryl-CoA hydrolase: 122629814, Hibch (122633916).
4) 3-Hydroxypropanoate <=> 3-Oxopropanoate. 3-Hydroxypropanoate + NAD+ <=> 3-Oxopropanoate + NADH + H+ (R01608, EC 1.1.1.59). Catalysed by 3-hydroxyisobutyrate/3-hydroxypropionate dehydrogenase: 122627738.
5) 3-Oxopropanoate => Acetyl-CoA. 3-Oxopropanoate + CoA + NAD+ <=> Acetyl-CoA + CO2 + NADH + H+ (R00705, EC 1.2.1.18, 1.2.1.27). Catalysed by malonate-semialdehyde dehydrogenase (acetylating) / methylmalonate-semialdehyde dehydrogenase: 122632012. Alternatively: 3-Oxopropanoate + CoA + NADP+ <=> Acetyl-CoA + CO2 + NADPH + H+ (R00706, EC 1.2.1.18). Catalysed by malonate-semialdehyde dehydrogenase (acetylating) / methylmalonate-semialdehyde dehydrogenase: 122632012.

Further reactions:
- Propanoyl-CoA <=> Propionyladenylate. Propionyladenylate + CoA <=> AMP + Propanoyl-CoA (R00926, EC 6.2.1.1, 6.2.1.17). Catalysed by acetyl-CoA synthetase: AcCoAS (122634090); propionyl-CoA synthetase: 122637005.
- Propionyladenylate <=> Propanoate. ATP + Propanoate <=> Diphosphate + Propionyladenylate (R01354, EC 6.2.1.1, 6.2.1.17). Catalysed by acetyl-CoA synthetase: AcCoAS; propionyl-CoA synthetase: 122637005.
- Thiamin diphosphate + 2-Oxobutanoate => 2-(alpha-Hydroxypropyl)thiamine diphosphate. 2-Oxobutanoate + Thiamin diphosphate <=> 2-(alpha-Hydroxypropyl)thiamine diphosphate + CO2 (R10996, EC 1.2.4.4). Catalysed by 2-oxoisovalerate dehydrogenase E1 component subunit alpha: BckdhA (122637525); 2-oxoisovalerate dehydrogenase E1 component subunit beta: BckdhB (122634738).
- 2-(alpha-Hydroxypropyl)thiamine diphosphate + Enzyme N6-(lipoyl)lysine <=> Enzyme N6-(S-propyldihydrolipoyl)lysine + Thiamin diphosphate (R10997, EC 1.2.4.4). Catalysed by 2-oxoisovalerate dehydrogenase E1 component subunit alpha: BckdhA; 2-oxoisovalerate dehydrogenase E1 component subunit beta: BckdhB.
- Enzyme N6-(S-propyldihydrolipoyl)lysine => Enzyme N6-(dihydrolipoyl)lysine + Propanoyl-CoA. Propanoyl-CoA + Enzyme N6-(dihydrolipoyl)lysine <=> CoA + Enzyme N6-(S-propyldihydrolipoyl)lysine (R10998, EC 2.3.1.168). Catalysed by 2-oxoisovalerate dehydrogenase E2 component (dihydrolipoyl transacylase): Dbct (122631531).
- Enzyme N6-(dihydrolipoyl)lysine => Enzyme N6-(lipoyl)lysine. Enzyme N6-(dihydrolipoyl)lysine + NAD+ <=> Enzyme N6-(lipoyl)lysine + NADH + H+ (R07618, EC 1.8.1.4). Catalysed by dihydrolipoyl dehydrogenase: 122635787.
- beta-Alanine <=> 3-Oxopropanoate. beta-Alanine + 2-Oxoglutarate <=> 3-Oxopropanoate + L-Glutamate (R00908, EC 2.6.1.19). Catalysed by 4-aminobutyrate aminotransferase / (S)-3-amino-2-methylpropionate transaminase: Gabat (122633011).
- Acetyl-CoA => Malonyl-CoA. ATP + Acetyl-CoA + HCO3- <=> ADP + Orthophosphate + Malonyl-CoA (R00742, EC 6.4.1.2). Catalysed by acetyl-CoA carboxylase / biotin carboxylase 1: ACC (122628001).
- Malonyl-CoA => Acetyl-CoA. Malonyl-CoA <=> Acetyl-CoA + CO2 (R00233, EC 4.1.1.9). Catalysed by malonyl-CoA decarboxylase: 122636541.
- (S)-Methylmalonate semialdehyde => Propanoyl-CoA. (S)-Methylmalonate semialdehyde + CoA + NAD+ <=> Propanoyl-CoA + CO2 + NADH + H+ (R00935, EC 1.2.1.27). Catalysed by malonate-semialdehyde dehydrogenase (acetylating) / methylmalonate-semialdehyde dehydrogenase: 122632012.
- Succinate <=> Succinyl-CoA. GTP + Succinate + CoA <=> GDP + Orthophosphate + Succinyl-CoA (R00432, EC 6.2.1.4). Catalysed by succinyl-CoA synthetase alpha subunit: Scsalpha1 (122632908); succinyl-CoA synthetase beta subunit: ScsbetaG (122630891), ScsbetaA (122637417).
- 2-Hydroxybutanoic acid <=> 2-Oxobutanoate. 2-Hydroxybutanoic acid + NAD+ <=> 2-Oxobutanoate + NADH + H+ (R01000, EC 1.1.1.27). Catalysed by L-lactate dehydrogenase: 122635840, 122635841, 122636229, 122636230.

This pathway is Propanoate metabolism - Vespula pensylvanica (western yellowjacket).
KEGG pathway vps00640
Class: Metabolism > Carbohydrate metabolism

Modules complete in this genome:
- Malonate semialdehyde pathway, propanoyl-CoA => acetyl-CoA (M00013)
